A KEGG organism pathway
Organism: Pseudanabaena galeata (Prokaryotes > Bacteria > Cyanobacteriota > Pseudanabaena)
Genes are placed on KEGG's reference pathway by orthology. The organism may not use every step.
Only part of this genome's gene assignments is listed here.

Reactions:
- UDP-glucose => UDP-6-sulfoquinovose. UDP-glucose + Sulfite <=> UDP-6-sulfoquinovose + H2O (R05775, EC 3.13.1.1). Catalysed by UDP-sulfoquinovose synthase: OA858_00995.
- (2R)-3-Sulfolactate <=> 3-Sulfopyruvate. (2R)-3-Sulfolactate + NAD+ <=> 3-Sulfopyruvate + NADH + H+ (R07136, EC 1.1.1.37). Catalysed by malate dehydrogenase: mdh (OA858_21595).

This pathway is Sulfoquinovose metabolism - Pseudanabaena galeata.
KEGG pathway pgx00566
